Organism: Vigna angularis
Source: PlantRegMap
Method: promoter scan with the factor's binding motif, no further support

Genes with the motif in their promoter (225):
Vang11g07400, Vang05g04160, Vang0022ss03680, Vang06g04210, Vang07g07740, Vang06g16810, Vang03g03570, Vang0134s00500, Vang0523s00050, Vang09g07230, Vang0041s00080, Vang0063ss00460, Vang0065s00410, Vang11g02140, Vang05g06040, Vang0029ss00180, Vang0648s00020, Vang07g06230, Vang03g11200, Vang0022ss02270, Vang06g12010, Vang02g04060, Vang0010ss01870, Vang07g06770, Vang06g05650,
Vang0004ss00960, Vang02g03030, Vang0256s00130, Vang07g00090, Vang10g04040, Vang11g12040, Vang06g23650, Vang06g09850, Vang11g16800, Vang0490s00140, Vang06g06460, Vang02g12260, Vang0017s00110, Vang06g15630, Vang04g09780, Vang0062ss00680, Vang0337s00140, Vang07g01220, Vang06g05290, Vang0191s00190, Vang0304s00180, Vang01g10510, Vang01g17290, Vang0483s00030, Vang11g18060,
Vang11g16600, Vang0032ss00600, Vang03g02420, Vang0032ss00440, Vang01g18980, Vang02g07370, Vang06g01000, Vang0286s00090, Vang06g23280, Vang0063ss00930, Vang07g03640, Vang0183s00140, Vang0002ss00590, Vang0010ss00340, Vang03g07290, Vang11g14080, Vang0033ss00190, Vang0308s00040, Vang1041s00010, Vang01g10150, Vang04g11620, Vang02g11660, Vang0404s00160, Vang01g16980, Vang03g09790,
Vang06g22790, Vang0203s00010, Vang0027ss00820, Vang09g00400, Vang03g09150, Vang05g03770, Vang10g00560, Vang02g13440, Vang01g11110, Vang05g06500, Vang1189s00020, Vang01g10190, Vang0370s00050, Vang02g08880, Vang0248s00090, Vang09g07540, Vang03g11740, Vang06g06170, Vang01g02630, Vang0071ss00660, Vang0002ss01620, Vang05g05590, Vang0569s00090, Vang03g12260, Vang11g00570,
Vang10g06660, Vang04g06230, Vang10g07220, Vang0033ss00630, Vang0236s00010, Vang0156s00420, Vang0463s00020, Vang07g04170, Vang07g06650, Vang0459s00030, Vang0002ss01050, Vang01g00370, Vang06g04150, Vang04g14470, Vang11g11760, Vang06g05640, Vang07g02000, Vang11g04660, Vang1266s00010, Vang1199s00010, Vang06g12180, Vang0345s00010, Vang09g03570, Vang06g08840, Vang0694s00040,
Vang0361s00050, Vang04g10740, Vang0039ss01030, Vang07g02390, Vang0021ss00860, Vang0502s00040, Vang05g04200, Vang04g16590, Vang0335s00160, Vang02g06630, Vang05g05520, Vang06g13480, Vang0005s00340, Vang10g05930, Vang05g05100, Vang06g10840, Vang0471s00130, Vang1138s00010, Vang02g12250, Vang0492s00060, Vang0021ss01510, Vang0126s00170, Vang06g22110, Vang0521s00050, Vang0022ss02280,
Vang09g08600, Vang0022ss01070, Vang01g04000, Vang03g09100, Vang0627s00040, Vang05g08000, Vang0723s00030, Vang01g19110, Vang0820s00020, Vang11g15580, Vang03g00180, Vang07g00560, Vang09g02650, Vang0039ss00970, Vang09g06960, Vang07g01390, Vang05g10300, Vang03g12240, Vang0183s00040, Vang05g07700, Vang05g00500, Vang05g10450, Vang01g05770, Vang06g07040, Vang03g14520,
Vang05g10390, Vang11g04130, Vang02g02550, Vang0652s00040, Vang07g05190, Vang0010ss01030, Vang07g00420, Vang03g16370, Vang10g02650, Vang0032ss01740, Vang02g05270, Vang0205s00020, Vang0032ss00620, Vang07g04330, Vang11g08450, Vang10g02200, Vang09g07310, Vang0291s00060, Vang0057s00360, Vang06g05510, Vang0090s00320, Vang02g12120, Vang01g14370, Vang0004ss00690, Vang0205s00010,
Vang0205s00220, Vang0109s00310, Vang08g03530, Vang0372s00090, Vang03g08250, Vang11g18310, Vang06g14300, Vang0155s00220, Vang0589s00050, Vang01g05600, Vang0203s00190, Vang0057ss00500, Vang01g16430, Vang0477s00090, Vang03g02150, Vang01g14650, Vang01g02820, Vang06g02260, Vang0716s00010, Vang11g13940, Vang0733s00020, Vang0011ss00020, Vang0057ss00250, Vang01g05450, Vang06g12720

Regulon: Vang0238s00100 targets
